Coenzyme metabolism > chlorophyll metabolism > chlorophyll biosynthesis > Mg-protoporphyrin IX O-methyltransferase (CHLM)
Ceratophyllum demersum, MapMan bin assignment (PLAZA 5.0)

Identifier: 7.13.1.2
Parent bin: Coenzyme metabolism > chlorophyll metabolism > chlorophyll biosynthesis

Genes assigned to this bin (1):
- CDE11G0769
